Pathway: Protein export - Macrococcoides bohemicum
KEGG pathway mboe03060
Organism: Macrococcoides bohemicum (Prokaryotes > Bacteria > Bacilli > Macrococcoides)
Derived from the reference map by orthology, which does not show that the pathway is active here.
Class: Genetic Information Processing > Folding, sorting and degradation

The protein export is the active transport of proteins from the cytoplasm to the exterior of the cell, or to the periplasmic compartment in Gram-negative bacteria. The sec dependent pathway is the general protein export system that transports newly synthesized proteins into or across the cell membrane. The translocation channel is formed from a conserved trimeric membrane protein complex, called the Sec61/SecY complex. The twin-arginine translocation (Tat) pathway is another protein transport system that transports folded proteins in bacteria, archaea, and chloroplasts. Many Tat systems comprise three functionally different membrane proteins, TatA, TatB, and TatC, but TatA and TatE seem to have overlapping functions, with TatA having by far the more important role.

Genes
* secY (HT586_01780): preprotein translocase subunit SecY [K03076]
* secY2 (HT586_11250): accessory Sec system protein translocase subunit SecY2 [K03076]
* secE (HT586_11735): preprotein translocase subunit SecE [K03073]
* secG (HT586_03915): preprotein translocase subunit SecG [K03075]
* secDF (HT586_08200): protein translocase subunit SecDF [K12257]
* yajC (HT586_08205): preprotein translocase subunit YajC [K03210]
* yidC (HT586_10840): membrane protein insertase YidC [K03217]
* secA (HT586_03770): preprotein translocase subunit SecA [K03070; EC 7.4.2.8]
* secA2 (HT586_11230): accessory Sec system translocase SecA2 [K03070; EC 7.4.2.8]
* ffh (HT586_05695): signal recognition particle protein [K03106; EC 3.6.5.4]
* ffs (HT586_12145): signal recognition particle sRNA large type [K01983]
* ftsY (HT586_05685): signal recognition particle-docking protein FtsY [K03110]
* arsA (HT586_02290): arsenical pump-driving ATPase [K01551; EC 7.3.2.7, 7.3.-.-]
* tatA (HT586_10680): twin-arginine translocase TatA/TatE family subunit [K03116]
* tatC (HT586_10675): twin-arginine translocase subunit TatC [K03118]
* lepB (HT586_04240): signal peptidase I [K03100; EC 3.4.21.89]
* lepB (HT586_04245): signal peptidase I [K03100; EC 3.4.21.89]
* lepB (HT586_05475): signal peptidase I [K03100; EC 3.4.21.89]
* lspA (HT586_05215): signal peptidase II [K03101; EC 3.4.23.36]
